A KEGG organism pathway
Organism: Bartonella clarridgeiae (Prokaryotes > Bacteria > Alphaproteobacteria > Bartonella)
Projected from a reference pathway through KEGG orthologs, so not all of it need apply to this organism.

Reactions:
  L-Tyrosine => L-Tyrosyl-tRNA(Tyr). ATP + L-Tyrosine + tRNA(Tyr) <=> AMP + Diphosphate + L-Tyrosyl-tRNA(Tyr) (R02918, EC 6.1.1.1). Catalysed by tyrosyl-tRNA synthetase: tyrS (BARCL_0745).
  L-Alanine => L-Alanyl-tRNA. ATP + L-Alanine + tRNA(Ala) <=> AMP + Diphosphate + L-Alanyl-tRNA (R03038, EC 6.1.1.7). Catalysed by alanyl-tRNA synthetase: alaS (BARCL_0908).
  L-Arginine => L-Arginyl-tRNA(Arg). ATP + L-Arginine + tRNA(Arg) <=> AMP + Diphosphate + L-Arginyl-tRNA(Arg) (R03646, EC 6.1.1.19). Catalysed by arginyl-tRNA synthetase: argS (BARCL_0671).
  L-Asparaginyl-tRNA(Asn) => L-Aspartyl-tRNA(Asn). L-Asparaginyl-tRNA(Asn) + L-Glutamate + Orthophosphate + ADP <=> L-Aspartyl-tRNA(Asn) + L-Glutamine + ATP + H2O (R04212, EC 6.3.5.6). Catalysed by aspartyl-tRNA(Asn)/glutamyl-tRNA(Gln) amidotransferase subunit A: gatA (BARCL_0784); aspartyl-tRNA(Asn)/glutamyl-tRNA(Gln) amidotransferase subunit B: gatB (BARCL_0613); aspartyl-tRNA(Asn)/glutamyl-tRNA(Gln) amidotransferase subunit C: gatC (BARCL_0785).
  L-Cysteine => L-Cysteinyl-tRNA(Cys). ATP + L-Cysteine + tRNA(Cys) <=> AMP + Diphosphate + L-Cysteinyl-tRNA(Cys) (R03650, EC 6.1.1.16). Catalysed by cysteinyl-tRNA synthetase: cysS (BARCL_0534).
  Glutaminyl-tRNA => L-Glutamyl-tRNA(Gln). Glutaminyl-tRNA + L-Glutamate + Orthophosphate + ADP <=> L-Glutamyl-tRNA(Gln) + L-Glutamine + ATP + H2O (R03905, EC 6.3.5.7). Catalysed by aspartyl-tRNA(Asn)/glutamyl-tRNA(Gln) amidotransferase subunit A: gatA; aspartyl-tRNA(Asn)/glutamyl-tRNA(Gln) amidotransferase subunit B: gatB; aspartyl-tRNA(Asn)/glutamyl-tRNA(Gln) amidotransferase subunit C: gatC.
  Glycine => Glycyl-tRNA(Gly). ATP + Glycine + tRNA(Gly) <=> AMP + Diphosphate + Glycyl-tRNA(Gly) (R03654, EC 6.1.1.14). Catalysed by glycyl-tRNA synthetase alpha chain: glyQ (BARCL_1047); glycyl-tRNA synthetase beta chain: glyS (BARCL_1048).
  L-Histidine => L-Histidyl-tRNA(His). ATP + L-Histidine + tRNA(His) <=> AMP + Diphosphate + L-Histidyl-tRNA(His) (R03655, EC 6.1.1.21). Catalysed by histidyl-tRNA synthetase: hisS (BARCL_1148).
  L-Isoleucine => L-Isoleucyl-tRNA(Ile). ATP + L-Isoleucine + tRNA(Ile) <=> AMP + Diphosphate + L-Isoleucyl-tRNA(Ile) (R03656, EC 6.1.1.5). Catalysed by isoleucyl-tRNA synthetase: ileS (BARCL_0199).
  L-Leucine => L-Leucyl-tRNA. ATP + L-Leucine + tRNA(Leu) <=> AMP + Diphosphate + L-Leucyl-tRNA (R03657, EC 6.1.1.4). Catalysed by leucyl-tRNA synthetase: leuS (BARCL_1279).
  L-Lysine => L-Lysyl-tRNA. ATP + L-Lysine + tRNA(Lys) <=> AMP + Diphosphate + L-Lysyl-tRNA (R03658, EC 6.1.1.6). Catalysed by lysyl-tRNA synthetase, class I: lysS (BARCL_0024).
  L-Methionine => L-Methionyl-tRNA. ATP + L-Methionine + tRNA(Met) <=> AMP + Diphosphate + L-Methionyl-tRNA (R03659, EC 6.1.1.10). Catalysed by methionyl-tRNA synthetase: metS (BARCL_0762).
  L-Methionyl-tRNA + 10-Formyltetrahydrofolate <=> Tetrahydrofolate + N-Formylmethionyl-tRNA (R03940, EC 2.1.2.9). Catalysed by methionyl-tRNA formyltransferase: fmt (BARCL_0084).
  L-Phenylalanine => L-Phenylalanyl-tRNA(Phe). ATP + L-Phenylalanine + tRNA(Phe) <=> AMP + Diphosphate + L-Phenylalanyl-tRNA(Phe) (R03660, EC 6.1.1.20). Catalysed by phenylalanyl-tRNA synthetase alpha chain: pheS (BARCL_0092); phenylalanyl-tRNA synthetase beta chain: pheT (BARCL_0093).
  L-Proline => L-Prolyl-tRNA(Pro). ATP + L-Proline + tRNA(Pro) <=> AMP + Diphosphate + L-Prolyl-tRNA(Pro) (R03661, EC 6.1.1.15). Catalysed by prolyl-tRNA synthetase: proS (BARCL_0732).
  L-Serine => L-Seryl-tRNA(Ser). ATP + L-Serine + tRNA(Ser) <=> AMP + Diphosphate + L-Seryl-tRNA(Ser) (R03662, EC 6.1.1.11). Catalysed by seryl-tRNA synthetase: serS (BARCL_1036).
  L-Threonine => L-Threonyl-tRNA(Thr). ATP + L-Threonine + tRNA(Thr) <=> AMP + Diphosphate + L-Threonyl-tRNA(Thr) (R03663, EC 6.1.1.3). Catalysed by threonyl-tRNA synthetase: thrS (BARCL_0815).
  L-Tryptophan => L-Tryptophanyl-tRNA(Trp). ATP + L-Tryptophan + tRNA(Trp) <=> AMP + Diphosphate + L-Tryptophanyl-tRNA(Trp) (R03664, EC 6.1.1.2). Catalysed by tryptophanyl-tRNA synthetase: trpS (BARCL_0439).
  L-Valine => L-Valyl-tRNA(Val). ATP + L-Valine + tRNA(Val) <=> AMP + Diphosphate + L-Valyl-tRNA(Val) (R03665, EC 6.1.1.9). Catalysed by valyl-tRNA synthetase: valS (BARCL_0948).
  L-Aspartate => L-Aspartyl-tRNA(Asp). tRNA(Asp) + L-Aspartate + ATP <=> L-Aspartyl-tRNA(Asp) + Diphosphate + AMP (R05577, EC 6.1.1.12). Catalysed by aspartyl-tRNA synthetase: aspS (BARCL_0686).
  L-Glutamate => L-Glutamyl-tRNA(Glu). tRNA(Glu) + L-Glutamate + ATP <=> L-Glutamyl-tRNA(Glu) + Diphosphate + AMP (R05578, EC 6.1.1.17). Catalysed by glutamyl-tRNA synthetase: gltX (BARCL_0855), gltX (BARCL_0864).
  L-Serine => L-Seryl-tRNA(Sec). ATP + L-Serine + tRNA(Sec) <=> AMP + Diphosphate + L-Seryl-tRNA(Sec) (R08218, EC 6.1.1.11). Catalysed by seryl-tRNA synthetase: serS.

Other genes on the map:
  BARCL_tRNA1: tRNA-Ala [K14218]
  BARCL_tRNA21: tRNA-Ala [K14218]
  BARCL_tRNA24: tRNA-Ala [K14218]
  BARCL_tRNA31: tRNA-Arg [K14219]
  BARCL_tRNA40: tRNA-Arg [K14219]
  BARCL_tRNA8: tRNA-Arg [K14219]
  BARCL_tRNA14: tRNA-Asn [K14220]
  BARCL_tRNA9: tRNA-Asp [K14221]
  BARCL_tRNA27: tRNA-Cys [K14222]
  BARCL_tRNA37: tRNA-Gln [K14223]
  BARCL_tRNA35: tRNA-Glu [K14224]
  BARCL_tRNA18: tRNA-Gly [K14225]
  BARCL_tRNA29: tRNA-Gly [K14225]
  BARCL_tRNA3: tRNA-His [K14226]
  BARCL_tRNA20: tRNA-Ile [K14227]
  BARCL_tRNA23: tRNA-Ile [K14227]
  BARCL_tRNA15: tRNA-Leu [K14228]
  BARCL_tRNA19: tRNA-Leu [K14228]
  BARCL_tRNA32: tRNA-Leu [K14228]
  BARCL_tRNA39: tRNA-Leu [K14228]
  BARCL_tRNA6: tRNA-Leu [K14228]
  BARCL_tRNA10: tRNA-Lys [K14229]
  BARCL_tRNA36: tRNA-Lys [K14229]
  BARCL_tRNA22: tRNA-Met [K14230]
  BARCL_tRNA25: tRNA-Met [K14230]
  BARCL_tRNA38: tRNA-Met [K14230]
  BARCL_tRNA4: tRNA-Met [K14230]
  BARCL_tRNA41: tRNA-Phe [K14231]
  BARCL_tRNA12: tRNA-Pro [K14232]
  BARCL_tRNA7: tRNA-Pro [K14232]
  BARCL_tRNA11: tRNA-Ser [K14233]
  BARCL_tRNA16: tRNA-Ser [K14233]
  BARCL_tRNA26: tRNA-Ser [K14233]
  BARCL_tRNA5: tRNA-Ser [K14233]
  BARCL_tRNA17: tRNA-Thr [K14234]
  BARCL_tRNA2: tRNA-Thr [K14234]
  BARCL_tRNA33: tRNA-Thr [K14234]
  BARCL_tRNA30: tRNA-Trp [K14235]
  BARCL_tRNA28: tRNA-Tyr [K14236]
  BARCL_tRNA13: tRNA-Val [K14237]
  BARCL_tRNA34: tRNA-Val [K14237]

This pathway is Aminoacyl-tRNA biosynthesis - Bartonella clarridgeiae.
KEGG pathway bcd00970
Class: Genetic Information Processing > Translation
